Lycopene biosynthesis in Paulinella micropora

Class: Carotenoid biosynthesis. Proteins placed by automatic annotation (unreviewed entries).

Member: 15-cis-phytoene desaturase (EC 1.3.5.5). Genes: pds (PMYN1_Chma269, A0A5K7W388)
  2 a plastoquinone + 15-cis-phytoene = 9,9',15-tri-cis-zeta-carotene + 2 a plastoquinol [RHEA:30287]
Member: 9,9'-di-cis-zeta-carotene desaturase (EC 1.3.5.6). Genes: crtQ (PMYN1_Chma248, A0A1S6YHQ2)
  9,9'-di-cis-zeta-carotene + 2 a quinone = 7,7',9,9'-tetra-cis-lycopene + 2 a quinol [RHEA:30955]
Member: prolycopene isomerase (EC 5.2.1.13). Genes: MYN1_Chr_730 (PMYN1_Chma749, A0A1L5YD03)
  7,7',9,9'-tetra-cis-lycopene = all-trans-lycopene [RHEA:30971]
